Pathway: Purine metabolism - Phascolarctobacterium succinatutens
KEGG pathway psuc00230
Organism: Phascolarctobacterium succinatutens (Prokaryotes > Bacteria > other Bacillota > Phascolarctobacterium)
Genes are placed on KEGG's reference pathway by orthology. The organism may not use every step.
Only part of this genome's gene assignments is listed here.
Class: Metabolism > Nucleotide metabolism

Reactions
* 2-(Formamido)-N1-(5'-phosphoribosyl)acetamidine => Aminoimidazole ribotide. ATP + 2-(Formamido)-N1-(5'-phosphoribosyl)acetamidine <=> ADP + Orthophosphate + Aminoimidazole ribotide (R04208, EC 6.3.3.1). Catalysed by phosphoribosylformylglycinamidine cyclo-ligase: purM (M5E81_09595).
